EMBL GEMs Renibacterium salmoninarum ATCC 33209: Sulfur metabolism
Organism: Renibacterium salmoninarum ATCC 33209
4 reactions and 2 genes.
The model file names no subsystems; reactions are grouped by the subsystem or pathway that their identifiers have in BiGG, VMH, KEGG or MetaCyc, so a group may be only a fragment of its pathway.

- H2O + Bimane conjugated mycothiol (mtb) -> 1D-myo-inositol 2-deoxy-D-glucopyranoside + Acetyl-cystine-bimane in the cytosol. MSHAMID, encoded by WP_041685818.1.
- Acetyl-CoA + Cys-1D-myo-inositol 2-deoxy-D-glucopyranoside -> CoA + Mycothiol (reduced) in the cytosol. Mycothiol synthase, encoded by WP_012244402.1.
- 3 H2O + 3 NADP+ + Methanethiol <-> 4 H+ + Methanesulfonate + 3 NADPH in the cytosol. Metanesulfonate reductase  NADPH2 (EC 1.8.2.2), no gene assigned.
- H2O + 3'-Phosphoadenylyl sulfate -> 2 H+ + Adenosine 3',5'-bisphosphate + Sulfate in the cytosol. PAPSSH (EC 3.6.2.2), no gene assigned.